Organism: Pedobacter psychrodurus. Proteins placed by automatic annotation (unreviewed entries).

Sub-pathway: dimethylallyl diphosphate from (2E)-4-hydroxy-3-methylbutenyl diphosphate
Step 1 of 1: 4-hydroxy-3-methylbut-2-enyl diphosphate reductase (EC 1.17.7.4). Genes: ispH (EZ456_19010, A0A4R0PR68)
  isopentenyl diphosphate + 2 oxidized [2Fe-2S]-[ferredoxin] + H2O = (2E)-4-hydroxy-3-methylbut-2-enyl diphosphate + 2 reduced [2Fe-2S]-[ferredoxin] + 2 H(+) [RHEA:24488]
  dimethylallyl diphosphate + 2 oxidized [2Fe-2S]-[ferredoxin] + H2O = (2E)-4-hydroxy-3-methylbut-2-enyl diphosphate + 2 reduced [2Fe-2S]-[ferredoxin] + 2 H(+) [RHEA:24825]

Not placed at a step:
Other members. Genes: EZ456_05445 (A0A4R0PYG1)

Pathway: dimethylallyl diphosphate biosynthesis (isoprenoid biosynthesis) in Pedobacter psychrodurus.
